Organism: Levilactobacillus brevis ATCC 367. Proteins placed by automatic annotation (unreviewed entries).

Sub-pathway: nicotinate D-ribonucleotide from nicotinate
Step 1 of 1: nicotinate phosphoribosyltransferase (EC 6.3.4.21). Genes: LVIS_0543 (Q03SY0)
  5-phospho-alpha-D-ribose 1-diphosphate + nicotinate + ATP + H2O = nicotinate beta-D-ribonucleotide + ADP + phosphate + diphosphate [RHEA:36163]

Sub-pathway: deamido-NAD(+) from nicotinate D-ribonucleotide
Step 1 of 1: nicotinate-nucleotide adenylyltransferase (EC 2.7.7.18). Genes: nadD (LVIS_1029, Q03RL0)
  nicotinate beta-D-ribonucleotide + ATP + H(+) = deamido-NAD(+) + diphosphate [RHEA:22860]

Pathway: NAD(+) biosynthesis (cofactor biosynthesis) in Levilactobacillus brevis ATCC 367.
